Tropomyosin

Organism: Mus musculus

Subunits:
Tropomyosin alpha-1 chain (Tpm1, UniProt P58771). Binds to actin filaments in muscle and non-muscle cells. Plays a central role, in association with the troponin complex, in the calcium dependent regulation of vertebrate striated muscle contraction. Smooth muscle contraction is regulated by interaction with caldesmon. In non-muscle cells is implicated in stabilizing cytoskeleton actin filaments.
Tropomyosin beta chain (Tpm2, UniProt P46901). Binds to actin filaments in muscle and non-muscle cells. Plays a central role, in association with the troponin complex, in the calcium dependent regulation of vertebrate striated muscle contraction. Smooth muscle contraction is regulated by interaction with caldesmon. In non-muscle cells is implicated in stabilizing cytoskeleton actin filaments. The non-muscle isoform may have a role in agonist-mediated receptor internalization (PubMed:16094730).